# Cell cycle > mitosis and meiosis > sister chromatid separation > meiosis II spindle orientation > JASON regulator protein

Organism: Arabidopsis thaliana
Source: MapMan bin assignment (Mercator4 X4, Ensembl Plants 39)

Genes assigned to this bin (2):
- AT2G30820 (aspartyl/glutamyl-tRNA(Asn/Gln) amidotransferase subunit)
- JASON (aspartyl/glutamyl-tRNA(Asn/Gln) amidotransferase subunit)

Identifier: 13.3.5.6.1
Parent bin: Cell cycle > mitosis and meiosis > sister chromatid separation > meiosis II spindle orientation
